# DNA replication - Thermocrinis albus
KEGG pathway tal03030
Organism: Thermocrinis albus (Prokaryotes > Bacteria > Aquificota > Thermocrinis)
Genes are placed on KEGG's reference pathway by orthology. The organism may not use every step.
Class: Genetic Information Processing > Replication and repair

Genes
- Thal_0208: Exonuclease RNase T and DNA polymerase III [K02342; EC 2.7.7.7]
- Thal_0315: DNA polymerase III, alpha subunit [K02337; EC 2.7.7.7]
- Thal_0911: DNA polymerase III, subunits gamma and tau [K02343; EC 2.7.7.7]
- Thal_0789: DNA-directed DNA polymerase [K02341; EC 2.7.7.7]
- Thal_0304: DNA polymerase III, delta subunit [K02340; EC 2.7.7.7]
- Thal_1223: DNA polymerase III, beta subunit [K02338; EC 2.7.7.7]
- Thal_0807: replicative DNA helicase [K02314; EC 5.6.2.3]
- Thal_1155: DNA primase [K02316; EC 2.7.7.101]
- Thal_0173: single-strand binding protein [K03111]
- Thal_0365: Ribonuclease H [K03470; EC 3.1.26.4]
- Thal_0169: ribonuclease HIII [K03471; EC 3.1.26.4]
